# Two-component system - Methylacidimicrobium sp. AP8
KEGG pathway meap02020
Organism: Methylacidimicrobium sp. AP8 (Prokaryotes > Bacteria > Verrucomicrobiota > Methylacidimicrobium)
The steps and any description are KEGG's general ones. This genome's genes are matched to them by orthology.
Class: Environmental Information Processing > Signal transduction

## Interactions and regulation (reference wiring, genes placed by orthology)
  Key: -> activation, -| inhibition, => induced expression, =| repressed expression, --- binding, -+- dissociation, ..> indirect effect, -/- lost interaction, ... state change.
  Orthophosphate is linked to MTHMO_0144 [phoR] (relation type not given)
  Copper is linked to MTHMO_0010 [cusS] (relation type not given)
  Potassium cation -> kdpD
  kdpD -> kdpE (phosphorylation)
  kdpE => kdpA; kdpB; kdpC
  glnD -> glnK/MTHMO_0696 [glnB]

## Genes
  MTHMO_0144: Two-component system, OmpR family, phosphate regulon sensor histidine kinase PhoR [K07636; EC 2.7.13.3]
  phoD (MTHMO_1631): Phosphodiesterase/alkaline phosphatase D [K01113; EC 3.1.3.1]
  ompA (MTHMO_0294): Outer membrane protein or related peptidoglycan-associated (Lipo)protein [K02040]
  pstS (MTHMO_0316): Phosphate-binding protein PstS [K02040]
  MTHMO_0984: Serine protease [K04771; EC 3.4.21.107]
  degQ (MTHMO_1844): Serine protease Do (Heat-shock protein) [K04771; EC 3.4.21.107]
  htrA (MTHMO_1855): putative periplasmic serine endoprotease DegP-like [K04771; EC 3.4.21.107]
  MTHMO_0357: putative Serine protease Do (Heat-shock protein) [K04771; EC 3.4.21.107]
  MTHMO_0010: Copper sensor histidine kinase (fragment) [K07644; EC 2.7.13.3]
  MTHMO_0164: exported protein of unknown function [K07798]
  silA (MTHMO_0167): putative cation efflux system protein SilA [K07787]
  kdpD (MTHMO_1111): Osmosensitive K+ channel histidine kinase KdpD [K07646; EC 2.7.13.3]
  kdpE (MTHMO_1112): DNA-binding response regulator in two-component regulatory system with KdpD [K07667]
  kdpA (MTHMO_2165): potassium translocating ATPase, subunit A [K01546]
  kdpB (MTHMO_2164): potassium translocating ATPase, subunit B [K01547; EC 7.2.2.6]
  kdpC (MTHMO_2163): potassium translocating ATPase, subunit C [K01548]
  ctaA (MTHMO_0592): Heme A synthase [K02259; EC 1.17.99.9]
  dnaA (MTHMO_0001): chromosomal replication initiator protein DnaA, DNA-binding transcriptional dual regulator [K02313]
  MTHMO_1727: NAD-dependent malic enzyme [K00027; EC 1.1.1.38]
  glnD (MTHMO_1115): [Protein-PII]-UMP uridylyl-removing enzyme / [Protein-PII] uridylyltransferase [K00990; EC 2.7.7.59]
  glnK (MTHMO_1183): regulatory protein, P-II 2, for nitrogen assimilation by glutamine synthetase, regulates GlnL (NRII) and GlnE (ATase) [K04751]
  MTHMO_0696: Transcriptional regulator (modular protein) [K04751]
  glnA (MTHMO_1185): glutamine synthetase [K01915; EC 6.3.1.2]
  MTHMO_0017: Type III glutamate--ammonia ligase [K01915; EC 6.3.1.2]
  nifA (MTHMO_1042): Nif-specific regulatory protein [K02584]
  rpoN (MTHMO_1284): DNA-directed RNA polymerase specialized sigma subunit [K03092]
  hynC (MTHMO_1380): Ni-Fe hydrogenase Group 1b, cytochrome b subunit [K03620]
  ccoN (MTHMO_2051): putative Cytochrome c oxidase cbb3-type subunit 1 [K00404; EC 7.1.1.9]
  ccoO (MTHMO_2050): Cbb3-type cytochrome oxidase, cytochrome c subunit [K00405]
  MTHMO_1465: conserved membrane protein of unknown function [K00426; EC 7.1.1.7]
  MTHMO_0543: Membrane protein [K12340]
  MTHMO_0616: Membrane protein [K12340]
  MTHMO_0617: Membrane protein [K12340]
